MapMan bin: Cytoskeleton organisation > actin and tubulin folding > post-CCT Tubulin folding pathway > TFC tubulin folding cofactors > cofactor (TFC-A)
Species: Utricularia gibba
Database: MapMan bin assignment (PLAZA 5.0)
Identifier: 20.3.3.1.1
Parent bin: Cytoskeleton organisation > actin and tubulin folding > post-CCT Tubulin folding pathway > TFC tubulin folding cofactors

Genes assigned to this bin (1):
- unitig_22.g5795
